One subsystem of EMBL GEMs Leptolyngbya ohadii IS1, a genome-scale metabolic model of Leptolyngbya ohadii IS1: 35 reactions and 19 genes.
The model file names no subsystems; reactions are grouped by the subsystem or pathway that their identifiers have in BiGG, VMH, KEGG or MetaCyc, so a group may be only a fragment of its pathway.

1. Acetoacetate transport via proton symport
   Acetoacetate [extracellular space] + H+ [extracellular space] <=> Acetoacetate [cytosol] + H+ [cytosol]

2. Acetaldehyde reversible transport
   Acetaldehyde [extracellular space] <=> Acetaldehyde [cytosol]
   Genes: none (spontaneous)

3. Adenine transport in via proton symport
   Adenine [extracellular space] + H+ [extracellular space] => Adenine [cytosol] + H+ [cytosol]
   Genes: WP_088888968.1

4. D arabinose reversible transport
   D Arabinose [extracellular space] <=> D Arabinose [cytosol]

5. L arganine reversible transport via proton symport
   L-Arginine [extracellular space] + H+ [extracellular space] => L-Arginine [cytosol] + H+ [cytosol]
   Genes: WP_088892878.1

6. ARGtiDF
   L-Arginine [extracellular space] <=> L-Arginine [cytosol]
   Genes: WP_088888886.1

7. Butyrate transport via proton symport, reversible
   Butyrate (n-C4:0) [extracellular space] + H+ [extracellular space] <=> Butyrate (n-C4:0) [cytosol] + H+ [cytosol]

8. CAATPS
   ATP [cytosol] + 2 Calcium [cytosol] + H2O [cytosol] => ADP [cytosol] + Phosphate [cytosol] + 2 Calcium [extracellular space] + H+ [extracellular space]
   Genes: WP_088894757.1

9. Lysine/Cadaverine antiporter
   1,5-Diaminopentane [cytosol] + H+ [extracellular space] + L-Lysine [extracellular space] => H+ [cytosol] + L-Lysine [cytosol] + 1,5-Diaminopentane [extracellular space]

10. LYStiDF
   L-Lysine [extracellular space] <=> L-Lysine [cytosol]
   Genes: WP_088888886.1

11. CO2 transporter via diffusion
   CO2 [extracellular space] <=> CO2 [cytosol]
   Genes: none (spontaneous)

12. Deoxyadenosine transport in via proton symport
   Deoxyadenosine [extracellular space] + H+ [extracellular space] => Deoxyadenosine [cytosol] + H+ [cytosol]
   Genes: WP_088890422.1

13. Deoxycytidine transport in via proton symport
   Deoxycytidine [extracellular space] + H+ [extracellular space] => Deoxycytidine [cytosol] + H+ [cytosol]
   Genes: WP_088890422.1

14. Deoxyuridine transport in via proton symport
   Deoxyuridine [extracellular space] + H+ [extracellular space] => Deoxyuridine [cytosol] + H+ [cytosol]
   Genes: WP_088890422.1

15. Ethanolamine transport via diffusion  extracellular
   Ethanolamine [extracellular space] <=> Ethanolamine [cytosol]

16. Glyceraldehyde facilitated diffusion
   D-Glyceraldehyde [extracellular space] <=> D-Glyceraldehyde [cytosol]
   Genes: WP_088895004.1

17. Glycerol transport via channel
   Glycerol [cytosol] <=> Glycerol [extracellular space]
   Genes: WP_088895004.1

18. Guanine reversible transport via proton symport
   Guanine [extracellular space] + H+ [extracellular space] => Guanine [cytosol] + H+ [cytosol]
   Genes: WP_088888968.1 or WP_088893060.1

19. H2O transport via diffusion
   H2O [extracellular space] <=> H2O [cytosol]
   Genes: WP_088895004.1 (can also be spontaneous)

20. H2St
   Hydrogen sulfide [extracellular space] <=> Hydrogen sulfide [cytosol]
   Genes: none (spontaneous)

21. Hypoxanthine reversible transport via proton symport
   H+ [extracellular space] + Hypoxanthine [extracellular space] => H+ [cytosol] + Hypoxanthine [cytosol]
   Genes: WP_088893060.1

22. Potassium reversible transport  via proton symport
   H+ [extracellular space] + Potassium [extracellular space] => H+ [cytosol] + Potassium [cytosol]
   Genes: WP_088890141.1 or WP_088892524.1 or WP_088894219.1

23. Lactose transport via proton symport
   H+ [extracellular space] + Lactose [extracellular space] <=> H+ [cytosol] + Lactose [cytosol]

24. Sodium proton antiporter  HNA is 11
   Sodium [cytosol] + H+ [extracellular space] => H+ [cytosol] + Sodium [extracellular space]
   Genes: WP_088892254.1 or WP_088893482.1

25. Ammonia reversible transport
   Ammonium [extracellular space] <=> Ammonium [cytosol]
   Genes: WP_088892978.1 or WP_088894592.1 (can also be spontaneous)

26. NMN permease
   NMN [extracellular space] => NMN [cytosol]
   Genes: WP_088892357.1

27. NO transport (diffusion)
   Nitric oxide [extracellular space] <=> Nitric oxide [cytosol]

28. O2 transport  diffusion
   O2 [extracellular space] <=> O2 [cytosol]
   Genes: none (spontaneous)

29. Na+/Proline-L symporter
   Sodium [extracellular space] + L-Proline [extracellular space] => Sodium [cytosol] + L-Proline [cytosol]
   Genes: WP_088891326.1

30. SO4t4 2
   2 Sodium [extracellular space] + Sulfate [extracellular space] => 2 Sodium [cytosol] + Sulfate [cytosol]
   Genes: WP_088889932.1

31. Spermidine transport out via proton antiport
   Spermidine [cytosol] + H+ [extracellular space] => H+ [cytosol] + Spermidine [extracellular space]
   Genes: WP_088893873.1

32. Urea transport via facilitate diffusion
   Urea [extracellular space] <=> Urea [cytosol]
   Genes: WP_088895004.1

33. Uridine transport in via proton symport
   H+ [extracellular space] + Uridine [extracellular space] => H+ [cytosol] + Uridine [cytosol]
   Genes: WP_088890422.1

34. Ornithine transport via diffusion
   Ornithine [extracellular space] <=> Ornithine [cytosol]
   Genes: WP_088888886.1

35. Putrescine/ornithine antiporter
   Ornithine [cytosol] + Putrescine [extracellular space] <=> Putrescine [cytosol] + Ornithine [extracellular space]
   Genes: WP_088889320.1

Genes: WP_088888968.1, WP_088892878.1, WP_088888886.1, WP_088894757.1, WP_088890422.1, WP_088895004.1, WP_088893060.1, WP_088890141.1, WP_088892524.1, WP_088894219.1, WP_088892254.1, WP_088893482.1, WP_088892978.1, WP_088894592.1, WP_088892357.1, WP_088891326.1, WP_088889320.1, WP_088889932.1, WP_088893873.1

Subsystem: Transport, extracellular